# Fatty acid biosynthesis - Clavibacter sepedonicus
KEGG pathway cms00061
Organism: Clavibacter sepedonicus (Prokaryotes > Bacteria > Actinomycetota > Clavibacter)
Projected from a reference pathway through KEGG orthologs, so not all of it need apply to this organism.
Class: Metabolism > Lipid metabolism

[Fatty acid biosynthesis, initiation (module M00082, partly present)]
1. Acetyl-CoA <=> Malonyl-CoA. ATP + Acetyl-CoA + HCO3- <=> ADP + Orthophosphate + Malonyl-CoA (R00742, EC 6.4.1.2). Catalysed by acetyl-CoA/propionyl-CoA/long-chain acyl-CoA carboxylase, biotin carboxylase, biotin carboxyl carrier protein: accC (CMS0609).
2. Malonyl-CoA => Malonyl-[acyl-carrier protein]. Malonyl-CoA + Acyl-carrier protein <=> CoA + Malonyl-[acyl-carrier protein] (R01626, EC 2.3.1.39). Catalysed by [acyl-carrier-protein] S-malonyltransferase: fabD (CMS1602).
3. From the substrate of step 1: Acetyl-CoA => Acetyl-[acyl-carrier protein]. Reaction R01624. No gene is listed for this step.
4. Acetyl-[acyl-carrier protein] + Malonyl-[acyl-carrier protein] => Acetoacetyl-[acp]. Acetyl-[acyl-carrier protein] + Malonyl-[acyl-carrier protein] <=> Acetoacetyl-[acp] + CO2 + Acyl-carrier protein (R04355, EC 2.3.1.179). Catalysed by 3-oxoacyl-[acyl-carrier-protein] synthase II: kasA (CMS1599).
  Alternative to steps 3-4: Acetyl-CoA + Malonyl-[acyl-carrier protein] => Acetoacetyl-[acp]. Acetyl-CoA + Malonyl-[acyl-carrier protein] <=> Acetoacetyl-[acp] + CoA + CO2 (R10707, EC 2.3.1.180). Catalysed by 3-oxoacyl-[acyl-carrier-protein] synthase III: fabH (CMS1601).

[Further reactions]
  Acetoacetyl-[acp] <=> (3R)-3-Hydroxybutanoyl-[acyl-carrier protein]. (3R)-3-Hydroxybutanoyl-[acyl-carrier protein] + NADP+ <=> Acetoacetyl-[acp] + NADPH + H+ (R04533, EC 1.1.1.100). Catalysed by 3-oxoacyl-[acyl-carrier protein] reductase: CMS0736, CMS1466, CMS1467, CMS2899.
  Butyryl-[acp] + Malonyl-[acyl-carrier protein] => 3-Oxohexanoyl-[acp]. Butyryl-[acp] + Malonyl-[acyl-carrier protein] <=> 3-Oxohexanoyl-[acp] + CO2 + Acyl-carrier protein (R04952, EC 2.3.1.179). Catalysed by 3-oxoacyl-[acyl-carrier-protein] synthase II: kasA.
  3-Oxohexanoyl-[acp] <=> (3R)-3-Hydroxyhexanoyl-[acyl-carrier protein]. (3R)-3-Hydroxyhexanoyl-[acyl-carrier protein] + NADP+ <=> 3-Oxohexanoyl-[acp] + NADPH + H+ (R04953, EC 1.1.1.100). Catalysed by 3-oxoacyl-[acyl-carrier protein] reductase: CMS0736, CMS1466, CMS1467, CMS2899.
  Hexanoyl-[acp] + Malonyl-[acyl-carrier protein] => 3-Oxooctanoyl-[acp]. Hexanoyl-[acp] + Malonyl-[acyl-carrier protein] <=> 3-Oxooctanoyl-[acp] + CO2 + Acyl-carrier protein (R04957, EC 2.3.1.179). Catalysed by 3-oxoacyl-[acyl-carrier-protein] synthase II: kasA.
  3-Oxooctanoyl-[acp] <=> (3R)-3-Hydroxyoctanoyl-[acyl-carrier protein]. (3R)-3-Hydroxyoctanoyl-[acyl-carrier protein] + NADP+ <=> 3-Oxooctanoyl-[acp] + NADPH + H+ (R04536, EC 1.1.1.100). Catalysed by 3-oxoacyl-[acyl-carrier protein] reductase: CMS0736, CMS1466, CMS1467, CMS2899.
  Octanoyl-[acp] + Malonyl-[acyl-carrier protein] => 3-Oxodecanoyl-[acp]. Octanoyl-[acp] + Malonyl-[acyl-carrier protein] <=> 3-Oxodecanoyl-[acp] + CO2 + Acyl-carrier protein (R04960, EC 2.3.1.179). Catalysed by 3-oxoacyl-[acyl-carrier-protein] synthase II: kasA.
  3-Oxodecanoyl-[acp] <=> (3R)-3-Hydroxydecanoyl-[acyl-carrier protein]. (3R)-3-Hydroxydecanoyl-[acyl-carrier protein] + NADP+ <=> 3-Oxodecanoyl-[acp] + NADPH (R04534, EC 1.1.1.100). Catalysed by 3-oxoacyl-[acyl-carrier protein] reductase: CMS0736, CMS1466, CMS1467, CMS2899.
  Decanoyl-[acp] + Malonyl-[acyl-carrier protein] => 3-Oxododecanoyl-[acp]. Decanoyl-[acp] + Malonyl-[acyl-carrier protein] <=> 3-Oxododecanoyl-[acp] + CO2 + Acyl-carrier protein (R04963, EC 2.3.1.179). Catalysed by 3-oxoacyl-[acyl-carrier-protein] synthase II: kasA.
  3-Oxododecanoyl-[acp] <=> (3R)-3-Hydroxydodecanoyl-[acyl-carrier protein]. (3R)-3-Hydroxydodecanoyl-[acyl-carrier protein] + NADP+ <=> 3-Oxododecanoyl-[acp] + NADPH + H+ (R04964, EC 1.1.1.100). Catalysed by 3-oxoacyl-[acyl-carrier protein] reductase: CMS0736, CMS1466, CMS1467, CMS2899.
  Dodecanoyl-[acyl-carrier protein] + Malonyl-[acyl-carrier protein] => 3-Oxotetradecanoyl-[acp]. Dodecanoyl-[acyl-carrier protein] + Malonyl-[acyl-carrier protein] <=> 3-Oxotetradecanoyl-[acp] + CO2 + Acyl-carrier protein (R04726, EC 2.3.1.179). Catalysed by 3-oxoacyl-[acyl-carrier-protein] synthase II: kasA.
  3-Oxotetradecanoyl-[acp] <=> (3R)-3-Hydroxytetradecanoyl-[acyl-carrier protein]. (3R)-3-Hydroxytetradecanoyl-[acyl-carrier protein] + NADP+ <=> 3-Oxotetradecanoyl-[acp] + NADPH + H+ (R04566, EC 1.1.1.100). Catalysed by 3-oxoacyl-[acyl-carrier protein] reductase: CMS0736, CMS1466, CMS1467, CMS2899.
  Tetradecanoyl-[acp] + Malonyl-[acyl-carrier protein] => 3-Oxohexadecanoyl-[acp]. Tetradecanoyl-[acp] + Malonyl-[acyl-carrier protein] <=> 3-Oxohexadecanoyl-[acp] + CO2 + Acyl-carrier protein (R04968, EC 2.3.1.179). Catalysed by 3-oxoacyl-[acyl-carrier-protein] synthase II: kasA.
  3-Oxohexadecanoyl-[acp] <=> (3R)-3-Hydroxypalmitoyl-[acyl-carrier protein]. (3R)-3-Hydroxypalmitoyl-[acyl-carrier protein] + NADP+ <=> 3-Oxohexadecanoyl-[acp] + NADPH + H+ (R04543, EC 1.1.1.100). Catalysed by 3-oxoacyl-[acyl-carrier protein] reductase: CMS0736, CMS1466, CMS1467, CMS2899.
  Hexadecanoic acid => Palmitoyl-CoA. ATP + Hexadecanoic acid + CoA <=> AMP + Palmitoyl-CoA + Diphosphate (R01280, EC 6.2.1.3). Catalysed by long-chain-fatty-acid---CoA ligase: fadD (CMS1059), CMS1081, CMS1354, CMS2360.
  Acyl-[acyl-carrier protein] + Malonyl-[acyl-carrier protein] => 3-Oxoacyl-[acyl-carrier protein]. Acyl-[acyl-carrier protein] + Malonyl-[acyl-carrier protein] <=> 3-Oxoacyl-[acyl-carrier protein] + CO2 + Acyl-carrier protein (R02768, EC 2.3.1.179). Catalysed by 3-oxoacyl-[acyl-carrier-protein] synthase II: kasA.
  3-Oxoacyl-[acyl-carrier protein] <=> (3R)-3-Hydroxyacyl-[acyl-carrier protein]. (3R)-3-Hydroxyacyl-[acyl-carrier protein] + NADP+ <=> 3-Oxoacyl-[acyl-carrier protein] + NADPH + H+ (R02767, EC 1.1.1.100). Catalysed by 3-oxoacyl-[acyl-carrier protein] reductase: CMS0736, CMS1466, CMS1467, CMS2899.
  Hexadecanoyl-[acp] + Malonyl-[acyl-carrier protein] => 3-Oxostearoyl-[acp]. Hexadecanoyl-[acp] + Malonyl-[acyl-carrier protein] <=> 3-Oxostearoyl-[acp] + Acyl-carrier protein + CO2 (R07762, EC 2.3.1.179). Catalysed by 3-oxoacyl-[acyl-carrier-protein] synthase II: kasA.
  3-Oxostearoyl-[acp] <=> (3R)-3-Hydroxyoctadecanoyl-[acyl-carrier protein]. 3-Oxostearoyl-[acp] + NADPH + H+ <=> (3R)-3-Hydroxyoctadecanoyl-[acyl-carrier protein] + NADP+ (R07763, EC 1.1.1.100). Catalysed by 3-oxoacyl-[acyl-carrier protein] reductase: CMS0736, CMS1466, CMS1467, CMS2899.
  Long-chain fatty acid => Long-chain acyl-CoA. ATP + Long-chain fatty acid + CoA <=> AMP + Diphosphate + Long-chain acyl-CoA (R00390, EC 6.2.1.3). Catalysed by long-chain-fatty-acid---CoA ligase: fadD, CMS1081, CMS1354, CMS2360.

[Modules complete in this genome]
  beta-Oxidation, acyl-CoA synthesis (M00086)
